Pathway: Glycine, serine and threonine metabolism - Ferroplasma acidiphilum
KEGG pathway fai00260
Organism: Ferroplasma acidiphilum (Prokaryotes > Archaea > Thermoplasmatota > Ferroplasma)
Genes are placed on KEGG's reference pathway by orthology. The organism may not use every step.
Class: Metabolism > Amino acid metabolism

## Threonine biosynthesis, aspartate => homoserine => threonine (module M00018, complete in this genome)
1) L-Aspartate => 4-Phospho-L-aspartate. ATP + L-Aspartate <=> ADP + 4-Phospho-L-aspartate (R00480, EC 2.7.2.4). Catalysed by aspartate kinase: FAD_1132.
2) 4-Phospho-L-aspartate => L-Aspartate 4-semialdehyde. L-Aspartate 4-semialdehyde + Orthophosphate + NADP+ <=> 4-Phospho-L-aspartate + NADPH + H+ (R02291, EC 1.2.1.11). Catalysed by aspartate-semialdehyde dehydrogenase: FAD_1133.
3) L-Aspartate 4-semialdehyde <=> L-Homoserine. L-Homoserine + NAD+ <=> L-Aspartate 4-semialdehyde + NADH + H+ (R01773, EC 1.1.1.3). Catalysed by homoserine dehydrogenase: FAD_0378. Alternatively: L-Homoserine + NADP+ <=> L-Aspartate 4-semialdehyde + NADPH + H+ (R01775, EC 1.1.1.3). Catalysed by homoserine dehydrogenase: FAD_0378.
4) L-Homoserine => O-Phospho-L-homoserine. ATP + L-Homoserine <=> ADP + O-Phospho-L-homoserine (R01771, EC 2.7.1.39). Catalysed by homoserine kinase: FAD_1808.
5) O-Phospho-L-homoserine => L-Threonine. O-Phospho-L-homoserine + H2O <=> L-Threonine + Orthophosphate (R01466, EC 4.2.3.1). Catalysed by threonine synthase: FAD_0783, FAD_1643, FAD_1716.

## Glycine cleavage system (module M00621, complete in this genome)
1) Glycine + Lipoylprotein <=> [Protein]-S8-aminomethyldihydrolipoyllysine + CO2 (R03425, EC 1.4.4.2). Catalysed by glycine cleavage system P protein (glycine dehydrogenase) subunit 1: FAD_0450; glycine cleavage system P protein (glycine dehydrogenase) subunit 2: FAD_0451.
2) [Protein]-S8-aminomethyldihydrolipoyllysine + Tetrahydrofolate <=> Dihydrolipoylprotein + 5,10-Methylenetetrahydrofolate + Ammonia (R04125, EC 2.1.2.10). Catalysed by glycine cleavage system T protein (aminomethyltransferase): FAD_1832.
3) Dihydrolipoylprotein => Lipoylprotein. Dihydrolipoylprotein + NAD+ <=> Lipoylprotein + NADH + H+ (R03815, EC 1.8.1.4). Catalysed by dihydrolipoyl dehydrogenase: FAD_1759.
4) From the substrate of step 2: Glycine + Tetrahydrofolate => Ammonia + 5,10-Methylenetetrahydrofolate. Glycine + Tetrahydrofolate + NAD+ <=> 5,10-Methylenetetrahydrofolate + Ammonia + CO2 + NADH + H+ (R01221, EC 1.4.1.27). Catalysed by glycine cleavage system P protein (glycine dehydrogenase) subunit 1: FAD_0450; glycine cleavage system P protein (glycine dehydrogenase) subunit 2: FAD_0451; dihydrolipoyl dehydrogenase: FAD_1759; glycine cleavage system T protein (aminomethyltransferase): FAD_1832; glycine cleavage system H protein: FAD_0112.

## Serine biosynthesis, glycerate-3P => serine (module M00020, partly present)
1) 3-Phospho-D-glycerate <=> 3-Phosphonooxypyruvate. 3-Phospho-D-glycerate + NAD+ <=> 3-Phosphonooxypyruvate + NADH + H+ (R01513, EC 1.1.1.95). Catalysed by D-3-phosphoglycerate dehydrogenase / 2-oxoglutarate reductase: FAD_0117.
2) 3-Phosphonooxypyruvate <=> O-Phospho-L-serine. Reaction R04173. No gene is listed for this step.
3) O-Phospho-L-serine => L-Serine. O-Phospho-L-serine + H2O <=> L-Serine + Orthophosphate (R00582, EC 3.1.3.3). Catalysed by phosphoserine phosphatase: FAD_1135, FAD_1533.

## Further reactions
* Glycine <=> L-Serine. 5,10-Methylenetetrahydrofolate + Glycine + H2O <=> Tetrahydrofolate + L-Serine (R00945, EC 2.1.2.1). Catalysed by glycine hydroxymethyltransferase: FAD_0643, FAD_1713.
* L-Serine => Pyruvate. L-Serine <=> Pyruvate + Ammonia (R00220, EC 4.3.1.19). Catalysed by threonine dehydratase: FAD_1556.
* Betaine aldehyde => Betaine. Betaine aldehyde + NAD+ + H2O <=> Betaine + NADH + 2 H+ (R02565, EC 1.2.1.8). Catalysed by betaine-aldehyde dehydrogenase: FAD_1072.
* Betaine aldehyde => Betaine. Betaine aldehyde + NADP+ + H2O <=> Betaine + NADPH + 2 H+ (R02566, EC 1.2.1.8). Catalysed by betaine-aldehyde dehydrogenase: FAD_1072.
* L-Threonine => 2-Oxobutanoate. L-Threonine <=> 2-Oxobutanoate + Ammonia (R00996, EC 4.3.1.19). Catalysed by threonine dehydratase: FAD_1556.
* L-Serine => L-Tryptophan. L-Serine + Indoleglycerol phosphate <=> L-Tryptophan + D-Glyceraldehyde 3-phosphate + H2O (R02722, EC 4.2.1.20). Catalysed by tryptophan synthase alpha chain: FAD_0105; tryptophan synthase beta chain: FAD_0106.
* D-Glycerate => 2-Phospho-D-glycerate. D-Glycerate + ATP <=> 2-Phospho-D-glycerate + ADP (R08572, EC 2.7.1.165). Catalysed by glycerate 2-kinase: FAD_0831.
* 2-Phospho-D-glycerate <=> 3-Phospho-D-glycerate (R01518, EC 5.4.2.11, 5.4.2.12). Catalysed by 2,3-bisphosphoglycerate-dependent phosphoglycerate mutase: FAD_0425, FAD_1169, FAD_1350; 2,3-bisphosphoglycerate-independent phosphoglycerate mutase: FAD_0440.

## Modules complete in this genome
* Threonine biosynthesis, aspartate => homoserine => threonine (M00018)
* Glycine cleavage system (M00621)
